MapMan bin: Nutrient uptake > transition metal homeostasis > uptake systems > chelation-based strategy > iron-mobilizing coumarin biosynthesis > coumarin synthase (COSY)
Species: Glycine max
Database: MapMan bin assignment (MapMan store resource 533)
Identifier: 25.4.1.2.2.2
Parent bin: Nutrient uptake > transition metal homeostasis > uptake systems > chelation-based strategy > iron-mobilizing coumarin biosynthesis

Genes assigned to this bin (1):
- LOC100817021 (spermidine sinapoyl-CoA acyltransferase)
